# Protein modification > glycosylation > O-linked glycosylation > serine/threonine O-linked glycosylation

Organism: Triticum dicoccoides
Source: MapMan bin assignment (PLAZA 5.0)

Protein modification > glycosylation > O-linked glycosylation > serine/threonine O-linked glycosylation > O-fucosyltransferase (SPY) (2):
- TRIDC6AG013980
- TRIDC6BG019440

Protein modification > glycosylation > O-linked glycosylation > serine/threonine O-linked glycosylation > N-acetylglucosamine transferase (SEC) (2):
- TRIDC2BG042900
- LOC119354907 (probable UDP-N-acetylglucosamine--peptide N-acetylglucosaminyltransferase SEC)

Protein modification > glycosylation > O-linked glycosylation > serine/threonine O-linked glycosylation > O-fucosyltransferase (OFT1) (3):
LOC119315892, LOC119322344, LOC119329772

Identifier: 18.1.2.2
Parent bin: Protein modification > glycosylation > O-linked glycosylation
Child terms with annotated genes: Protein modification > glycosylation > O-linked glycosylation > serine/threonine O-linked glycosylation > O-fucosyltransferase (SPY) (2); Protein modification > glycosylation > O-linked glycosylation > serine/threonine O-linked glycosylation > N-acetylglucosamine transferase (SEC) (2); Protein modification > glycosylation > O-linked glycosylation > serine/threonine O-linked glycosylation > O-fucosyltransferase (OFT1) (3)
